EOMES: predicted functional interactions
Reactome functional interaction network. Organism: Homo sapiens.

EOMES has a predicted functional interaction (classifier score) with CD247 (0.90), CD3D (0.89), CD3E (0.92), CD3G (0.90), CD6 (0.89), CD8A (0.91), CRTAM (0.90), FASLG (0.90), ITK (0.92), PTPRC (0.91), PYHIN1 (0.92), RHOH (0.88), SH2D1A (0.91), SIT1 (0.89), SLA2 (0.92), SLAMF1 (0.89), SLAMF6 (0.90), TBX21 (0.93), THEMIS (0.90), TRAC (0.89), TRAT1 (0.90), TRBC1 (0.90), TRBC2 (0.90), TRBV28 (0.90), TRBV7-9 (0.90), TRGC2 (0.89).